UDP-alpha-D-glucuronate biosynthesis in Leptospira fainei serovar Hurstbridge str. BUT 6

Class: Nucleotide-sugar biosynthesis. Proteins placed by automatic annotation (unreviewed entries).

Sub-pathway: UDP-alpha-D-glucuronate from UDP-alpha-D-glucose
Step 1 of 1: UDP-glucose 6-dehydrogenase (EC 1.1.1.22). Genes: LEP1GSC058_0007 (S3VFA4)
  UDP-alpha-D-glucose + 2 NAD(+) + H2O = UDP-alpha-D-glucuronate + 2 NADH + 3 H(+) [RHEA:23596]
